# Protein modification > phosphorylation > TKL protein kinase superfamily > protein kinase (LRR-XV)

Organism: Setaria italica
Source: MapMan bin assignment (PLAZA 5.0)

Genes assigned to this bin (13):
- Seita.1G015900
- Seita.1G028700
- Seita.2G002700
- Seita.2G381400
- Seita.3G173800
- Seita.4G182400
- Seita.4G183100
- Seita.5G068100
- Seita.5G313200
- Seita.5G313300
- Seita.5G313400
- Seita.5G313500
- Seita.9G087600

Identifier: 18.4.1.15
Parent bin: Protein modification > phosphorylation > TKL protein kinase superfamily
